Aminoacyl-tRNA synthetases in Bacillus cereus ATCC 14579

Genome GCF_000007825.1 (Bacilli); 22 of 26 orthologous groups present.

- AlaS, Alanyl-tRNA synthetase (COG0013; EC 6.1.1.7): BC_RS21905 (WP_000811825.1, 880 aa)
- AsnS, Aspartyl/asparaginyl-tRNA synthetase (COG0017; EC 6.1.1.22): BC_RS10880 (WP_000377334.1, 432 aa), BC_RS22760 (WP_000432177.1, 463 aa)
- ArgS, Arginyl-tRNA synthetase (COG0018; EC 6.1.1.19): BC_RS26750 (WP_001086456.1, 556 aa)
- AspS, Aspartyl-tRNA synthetase (COG0173; EC 6.1.1.12): BC_RS21975 (WP_000840888.1, 591 aa)
- CysS, Cysteinyl-tRNA synthetase (COG0215; EC 6.1.1.16): BC_RS00565 (WP_000152276.1, 465 aa)
- GatA, Asp-tRNAAsn/Glu-tRNAGln amidotransferase A subunit or related amidase (COG0154; EC 6.3.5.7): BC_RS01790 (WP_000051433.1, 485 aa), BC_RS10280 (WP_000405420.1, 491 aa)
- GatB, Asp-tRNAAsn/Glu-tRNAGln amidotransferase B subunit (COG0064): BC_RS01795 (WP_001047685.1, 475 aa)
- GatC, Asp-tRNAAsn/Glu-tRNAGln amidotransferase C subunit (COG0721): BC_RS01785 (WP_000086999.1, 96 aa)
- HisS, Histidyl-tRNA synthetase (COG0124; EC 6.1.1.21): BC_RS16565 (WP_000425988.1, 425 aa), BC_RS21980 (WP_000027084.1, 423 aa)
- IleS, Isoleucyl-tRNA synthetase (COG0060; EC 6.1.1.5): BC_RS10855 (WP_000416534.1, 1033 aa), BC_RS19425 (WP_000455951.1, 921 aa)
- LeuS, Leucyl-tRNA synthetase (COG0495; EC 6.1.1.4): BC_RS23630 (WP_000009461.1, 802 aa)
- LysU, Lysyl-tRNA synthetase (class II) (COG1190; EC 6.1.1.6): BC_RS00430 (WP_000369668.1, 499 aa)
- LysS, Lysyl-tRNA synthetase (class I) (COG1384; EC 6.1.1.6): BC_RS12690 (WP_000558598.1, 517 aa)
- MetG, Methionyl-tRNA synthetase (COG0143; EC 6.1.1.10): BC_RS00225 (WP_078223934.1, 669 aa), BC_RS25090 (WP_000021600.1, 544 aa)
- PheS, Phenylalanyl-tRNA synthetase alpha subunit (COG0016; EC 6.1.1.20): BC_RS22770 (WP_000388219.1, 344 aa)
- PheT, Phenylalanyl-tRNA synthetase beta subunit (COG0072; EC 6.1.1.20): BC_RS22765 (WP_000498186.1, 806 aa)
- ProS, Prolyl-tRNA synthetase (COG0442; EC 6.1.1.15): BC_RS02220 (WP_001040972.1, 476 aa), BC_RS19030 (WP_000814303.1, 566 aa)
- SerS, Seryl-tRNA synthetase (COG0172; EC 6.1.1.11): BC_RS00085 (WP_000884187.1, 424 aa)
- TrpS, Tryptophanyl-tRNA synthetase (COG0180; EC 6.1.1.2): BC_RS16680 (WP_001290900.1, 332 aa)
- TyrS, Tyrosyl-tRNA synthetase (COG0162; EC 6.1.1.1): BC_RS23250 (WP_000512101.1, 418 aa), BC_RS25250 (WP_001021100.1, 420 aa)
- ThrS, Threonyl-tRNA synthetase (COG0441; EC 6.1.1.3): BC_RS11635 (WP_000663098.1, 640 aa), BC_RS22845 (WP_000786083.1, 645 aa)
- ValS, Valyl-tRNA synthetase (COG0525; EC 6.1.1.9): BC_RS22290 (WP_000072244.1, 881 aa)
Not found in this genome: GlyS (COG0751), GlyQ (COG0752), GRS1 (COG0423), SepRS (COG2024)
